Organism: Beta vulgaris subsp. vulgaris
Source: MapMan bin assignment (MapMan store resource 534)

Genes assigned to this bin (1):
- bv4_082280_jwgm

MapMan bin: RNA biosynthesis > RNA polymerase II-dependent transcription > transcription co-activation > MEDIATOR complex > tail module > component MED14
Identifier: 15.3.4.4.3.4
Parent bin: RNA biosynthesis > RNA polymerase II-dependent transcription > transcription co-activation > MEDIATOR complex > tail module
